EMBL GEMs Castellaniella caeni NBRC 101664: Lipopolysaccharide Biosynthesis / Recycling
Organism: Castellaniella caeni NBRC 101664
36 reactions and 26 genes.
The model file names no subsystems; reactions are grouped by the subsystem or pathway that their identifiers have in BiGG, VMH, KEGG or MetaCyc, so a group may be only a fragment of its pathway.

reaction | equation | compartment | EC | gene rule | PMID
3-deoxy -D-manno-octulosonic -acid 8-phosphate synthase | D-Arabinose 5-phosphate + H2O + Phosphoenolpyruvate → 3-Deoxy-D-manno-octulosonate 8-phosphate + Phosphate | cytosol | 2.5.1.55 | WP_066453373.1 | -
3-deoxy-manno-octulosonate-8-phosphatase | H2O + 3-Deoxy-D-manno-octulosonate 8-phosphate → 3-Deoxy-D-manno-2-octulosonate + Phosphate | cytosol | 3.1.3.45 | WP_066456709.1 | -
3-deoxy-manno-octulosonate cytidylyltransferase | CTP + 3-Deoxy-D-manno-2-octulosonate → CMP-3-deoxy-D-manno-octulosonate + Diphosphate | cytosol | 2.7.7.38 | WP_084386467.1 | -
3-deoxy-D-manno-octulosonic acid transferase | CMP-3-deoxy-D-manno-octulosonate + 2,3,2'3'-Tetrakis(beta-hydroxymyristoyl)-D-glucosaminyl-1,6-beta-D-glucosamine 1,4'-bisphosphate → CMP + H+ + KDO-lipid IV(A) | cytosol | 2.4.99.12 | WP_066457499.1 | -
3-deoxy-D-manno-octulosonic acid transferase | CMP-3-deoxy-D-manno-octulosonate + KDO-lipid IV(A) → CMP + H+ + KDO(2)-lipid IV(A) | cytosol | 2.4.99.13 | WP_066457499.1 | -
Endotoxin Synthesis (lauroyl transferase) | Dodecanoyl-ACP (n-C12:0ACP) + KDO(2)-lipid IV(A) → Acyl carrier protein + KDO(2)-lipid IV(A) with laurate | cytosol | 2.3.1.241 | WP_066457579.1 | -
UDP-N-acetylglucosamine acyltransferase | (R)-3-Hydroxytetradecanoyl-[acyl-carrier protein] + UDP-N-acetyl-D-glucosamine ⇌ Acyl carrier protein + UDP-3-O-(3-hydroxytetradecanoyl)-N-acetylglucosamine | cytosol | 2.3.1.129 | WP_066455584.1 or (WP_043680887.1 and WP_066455584.1) | -
UDP-3-O-acetylglucosamine deacetylase | H2O + UDP-3-O-(3-hydroxytetradecanoyl)-N-acetylglucosamine → Acetate + UDP-3-O-(3-hydroxytetradecanoyl)-D-glucosamine | cytosol | 3.5.1.108 | WP_066458203.1 | -
UDP-3-O-(3-hydroxymyristoyl)glucosamine acyltransferase | (R)-3-Hydroxytetradecanoyl-[acyl-carrier protein] + UDP-3-O-(3-hydroxytetradecanoyl)-D-glucosamine → Acyl carrier protein + H+ + UDP-2,3-bis(3-hydroxytetradecanoyl)glucosamine | cytosol | 2.3.1.191 | WP_066455592.1 | -
Lipid A disaccaride synthase | 2,3-Bis(3-hydroxytetradecanoyl)-beta-D-glucosaminyl 1-phosphate + UDP-2,3-bis(3-hydroxytetradecanoyl)glucosamine → H+ + Lipid A Disaccharide + UDP | cytosol | 2.4.1.182 | WP_066455580.1 | -
Tetraacyldisaccharide 4'kinase | ATP + Lipid A Disaccharide → ADP + H+ + 2,3,2'3'-Tetrakis(beta-hydroxymyristoyl)-D-glucosaminyl-1,6-beta-D-glucosamine 1,4'-bisphosphate | cytosol | 2.7.1.130 | WP_084386436.1 | -
UDP-sugar hydrolase | H2O + UDP-2,3-bis(3-hydroxytetradecanoyl)glucosamine → 2 H+ + 2,3-Bis(3-hydroxytetradecanoyl)-beta-D-glucosaminyl 1-phosphate + UMP | cytosol | 3.6.1.54 | WP_066459440.1 | -
Endotoxin Synthesis (myristoyl transferase) | KDO(2)-lipid IV(A) with laurate + Myristoyl-ACP (n-C14:0ACP) → Acyl carrier protein + KDO(2)-lipid (A) | cytosol | 2.3.1.243 | - | -
Heptosyltransferase I (LPS core synthesis) | ADP-L-glycero-D-manno-heptose + KDO(2)-lipid (A) → ADP + H+ + Heptosyl-kdo2-lipidA | cytosol | 2.4 | WP_084386660.1 | -
Heptosyltransferase II (LPS core synthesis) | ADP-L-glycero-D-manno-heptose + Heptosyl-kdo2-lipidA → ADP + H+ + Heptosyl-heptosyl-kdo2-lipidA | cytosol | 2 | WP_084386603.1 | -
Glucosyltransferase (LPS core synthesis) (glucosyl-(1->4Hep1)-heptosyl-(1->3)-heptosyl-(1->5)-kdo2-lipidA) | Heptosyl-heptosyl-kdo2-lipidA + UDPglucose → H+ + UDP + Glucosyl-heptosyl-heptosyl-kdo2-lipidA | cytosol | - | WP_066456309.1 | -
Heptosyltransferase (LPS core synthesis) (heptosyl-(1->3Hep2)-glucosyl-(1->4Hep1)-heptosyl-(1->3)-heptosyl-(1->5)-kdo2-lipidA) | ADP-L-glycero-D-manno-heptose + Glucosyl-heptosyl-heptosyl-kdo2-lipidA → ADP + H+ + Heptosyl-glucosyl-heptosyl-heptosyl-kdo2-lipidA | cytosol | - | - | -
Geobacter metallireucens modelified lipid A transport via ABC system (periplasm) | ATP [cytosol] + H2O [cytosol] + Heptosyl-glucosyl-heptosyl-heptosyl-kdo2-lipidA [cytosol] → ADP [cytosol] + H+ [cytosol] + Phosphate [cytosol] + Heptosyl-glucosyl-heptosyl-heptosyl-kdo2-lipidA [periplasm] | several | - | WP_066459721.1 | -
4-amino-4-deoxy-L-arabinotransferase (LPS lipid A modification, periplasmic face of membrane)) | Undecaprenyl phosphate-4-amino-4-deoxy-L-arabinose + Heptosyl-glucosyl-heptosyl-heptosyl-kdo2-lipidA → Undecaprenyl phosphate + 4-Amino-4-deoxy-L-arabinose modified core oligosaccharide lipid A (G. metallireducens, variant 1) | periplasm | - | WP_066459283.1 | -
G. metallireducens core lipid A transport via ABC system (periplasm to extracellular) | ATP [cytosol] + H2O [cytosol] + 4-Amino-4-deoxy-L-arabinose modified core oligosaccharide lipid A (G. metallireducens, variant 1) [periplasm] → ADP [cytosol] + H+ [cytosol] + Phosphate [cytosol] + 4-Amino-4-deoxy-L-arabinose modified core oligosaccharide lipid A (G. metallireducens, variant 1) [extracellular space] | several | - | - | -
Undecaprenyl phosphate transport (cytoplasm to periplasm) | Undecaprenyl phosphate [periplasm] → Undecaprenyl phosphate [cytosol] | several | - | - | -
Lipid A transport via ABC system (periplasm) | ATP [cytosol] + H2O [cytosol] + KDO(2)-lipid (A) [cytosol] → ADP [cytosol] + H+ [cytosol] + Phosphate [cytosol] + KDO(2)-lipid (A) [periplasm] | several | - | WP_066459721.1 or WP_084386602.1 | -
Phosphoethanolamine transferase (c-C16:1) | KDO(2)-lipid (A) + Phosphatidylethanolamine (dihexadec-9enoyl, n-C16:1) → 1,2-Diacyl-sn-glycerol (dihexadec-9-enoyl, n-C16:1) + Phosphoethanolamine KDO(2)-lipid (A) | periplasm | - | WP_066458575.1 | -
Phosphoethanolamine lipid A transport via ABC system (periplasm to extracellular) | ATP [cytosol] + H2O [cytosol] + Phosphoethanolamine KDO(2)-lipid (A) [periplasm] → ADP [cytosol] + H+ [cytosol] + Phosphate [cytosol] + Phosphoethanolamine KDO(2)-lipid (A) [extracellular space] | several | - | - | -
Endotoxin Synthesis (palmitoleoyl ACP) | Cis-hexadec-9-enoyl-[acyl-carrier protein] (n-C16:1) + KDO(2)-lipid IV(A) → Acyl carrier protein + KDO(2)-lipid IV(A) with palmitoleoyl | cytosol | - | WP_066457579.1 | -
Endotoxin Synthesis (myristoyl transferase) | KDO(2)-lipid IV(A) with palmitoleoyl + Myristoyl-ACP (n-C14:0ACP) → Acyl carrier protein + Cold adapted KDO(2)-lipid (A) | cytosol | - | - | -
Lipid (cold) A transport via ABC system (periplasm) | ATP [cytosol] + H2O [cytosol] + Cold adapted KDO(2)-lipid (A) [cytosol] → ADP [cytosol] + H+ [cytosol] + Phosphate [cytosol] + Cold adapted KDO(2)-lipid (A) [periplasm] | several | - | WP_084386602.1 | -
Cold lipid A transport via ABC system (periplasm to extracellular) | ATP [cytosol] + H2O [cytosol] + Cold adapted KDO(2)-lipid (A) [periplasm] → ADP [cytosol] + H+ [cytosol] + Phosphate [cytosol] + Cold adapted KDO(2)-lipid (A) [extracellular space] | several | - | - | -
Sedoheptulose 7-phosphate isomerase | Sedoheptulose 7-phosphate → D-Glycero-D-manno-heptose 7-phosphate | cytosol | 5.3.1.28 | WP_066456682.1 or WP_066459009.1 | -
D-glycero-D-manno-heptose 7-phosphate kinase | ATP + D-Glycero-D-manno-heptose 7-phosphate → ADP + D-Glycero-D-manno-heptose 1,7-bisphosphate + H+ | cytosol | - | WP_066453875.1 or WP_066456835.1 or WP_066458421.1 | -
D-glycero-D-manno-heptose 1,7-bisphosphate phosphatase | D-Glycero-D-manno-heptose 1,7-bisphosphate + H2O → D-Glycero-D-manno-heptose 1-phosphate + Phosphate | cytosol | - | - | -
D-glycero-D-manno-hepose 1-phosphate adenyltransferase | ATP + D-Glycero-D-manno-heptose 1-phosphate + H+ → ADP-D-glycero-D-manno-heptose + Diphosphate | cytosol | 2.7.7.70 | WP_066453875.1 or WP_066456835.1 or WP_066458421.1 | -
ADP-D-glycero-D-manno-heptose epimerase | ADP-D-glycero-D-manno-heptose → ADP-L-glycero-D-manno-heptose | cytosol | 5.1.3.20 | WP_066453860.1 | -
UDP-glucuronate C-4'' decarboxylase | NAD+ + UDP-D-glucuronate → CO2 + NADH + UDP-4-keto-pyranose | cytosol | 1.1.1.305 | - | -
UDP-4''-ketopentose:UDP-4-amino-4-deoxy-L-arabinose aminotransferase | L-Glutamate + UDP-4-keto-pyranose ⇌ 2-Oxoglutarate + Uridine 5''-diphospho-{beta}-4-deoxy-4-amino-L-arabinose | cytosol | 2.6.1.87 | WP_066459919.1 | -
Transport (cytoplasm to periplasm) | Undecaprenyl phosphate-4-amino-4-deoxy-L-arabinose [cytosol] → Undecaprenyl phosphate-4-amino-4-deoxy-L-arabinose [periplasm] | several | - | - | -

Genes: WP_066453860.1, WP_066457579.1, WP_066456309.1, WP_066459721.1, WP_066453875.1, WP_066456835.1, WP_066458421.1, WP_084386660.1, WP_084386603.1, WP_084386467.1, WP_066456709.1, WP_066453373.1, WP_066459283.1, WP_084386602.1, WP_066455580.1, WP_066457499.1, WP_066458575.1, WP_066456682.1, WP_066459009.1, WP_084386436.1, WP_066455592.1, WP_066455584.1, WP_043680887.1, WP_066459919.1, WP_066458203.1, WP_066459440.1